Nicotinate and nicotinamide metabolism in unclassified Bacteroidales (metagenomic species pangenome msp_1474)
Subsystem of Gut microbiome atlas model msp_1474, a genome-scale metabolic model of unclassified Bacteroidales (metagenomic species pangenome msp_1474). It holds 12 reactions.
The model file names no subsystems; reactions are grouped by the subsystem or pathway that their identifiers have in BiGG, VMH, KEGG or MetaCyc, so a group may be only a fragment of its pathway.

- ATP + NAD -> NADP + ADP in the cytosol. ATP:NAD+ 2'-phosphotransferase (EC 2.7.1.23), no gene assigned.
- ATP + Nicotinamide ribonucleotide <-> NAD + PPi in the cytosol. ATP:nicotinamide-nucleotide adenylyltransferase (EC 2.7.7.1, 2.7.7.18), no gene assigned.
- NADPH + H+ + 6-Hydroxynicotinate -> H2O + NADP + Niacin in the cytosol. nicotinate:NADP+ 6-oxidoreductase (hydroxylating) (EC 1.17.1.5), no gene assigned.
- PPi + Nicotinate ribonucleotide <-> H+ + PRPP + Niacin in the cytosol. Nicotinate D-ribonucleotide:pyrophosphate phosphoribosyltransferase (EC 2.4.2.11), no gene assigned.
- Phosphate + Nicotinate D-ribonucleoside <-> Niacin + Ribose 1-phosphate in the cytosol. Nicotinate D-ribonucleoside:orthophosphate ribosyltransferase (EC 2.4.2.1), no gene assigned.
- Phosphate + N-Ribosylnicotinamide <-> Nicotinamide + Ribose 1-phosphate in the cytosol. N-Ribosylnicotinamide:orthophosphate ribosyltransferase (EC 2.4.2.1), no gene assigned.
- H2O + Nicotinamide -> NH3 + Niacin in the cytosol. Nicotinamide amidohydrolase (EC 3.5.1.19), no gene assigned.
- H2O + Nicotinamide ribonucleotide -> NH3 + Nicotinate ribonucleotide in the cytosol. Nicotinamide-D-ribonucleotide amidohydrolase (EC 3.5.1.42), no gene assigned.
- ATP + Nicotinate ribonucleotide <-> PPi + Deamido-NAD in the cytosol. ATP:nicotinamide-nucleotide adenylyltransferase (EC 2.7.7.1, 2.7.7.18), no gene assigned.
- H2O + ATP + L-Glutamine + Deamido-NAD -> NAD + PPi + AMP + L-Glutamate in the cytosol. Deamido-NAD+:L-glutamine amido-ligase (AMP-forming) (EC 6.3.5.1), no gene assigned.
- H2O + Nicotinate ribonucleotide -> Phosphate + H+ + Nicotinate D-ribonucleoside in the cytosol. Nicotinate D-ribonucleotide phosphohydrolase (EC 3.1.3.5), no gene assigned.
- H2O + Nicotinamide ribonucleotide -> Phosphate + H+ + N-Ribosylnicotinamide in the cytosol. Nicotinamide ribonucleotide phosphohydrolase (EC 3.1.3.5), no gene assigned.